MapMan bin: Phytohormone action > cytokinin > biosynthesis
Species: Musa acuminata
Database: MapMan bin assignment (PLAZA 5.0)
Identifier: 11.4.1
Parent bin: Phytohormone action > cytokinin
Child terms with annotated genes: Phytohormone action > cytokinin > biosynthesis > adenylate isopentenyltransferase (10); Phytohormone action > cytokinin > biosynthesis > cytokinin phosphoribohydrolase (21)

Phytohormone action > cytokinin > biosynthesis > adenylate isopentenyltransferase (10):
Ma01_g06420 Ma01_g16540 Ma02_g01990 Ma03_g08960 Ma03_g30710 Ma04_g06810 Ma04_g13800 Ma05_g07670 Ma05_g16300 Ma09_g21880

Phytohormone action > cytokinin > biosynthesis > cytokinin phosphoribohydrolase (21):
Ma02_g10350, Ma06_g38400, Ma07_g18740, Ma11_g15090, Ma04_g03680, Ma01_g04390, Ma02_g01600, Ma01_g22180, Ma02_g10240, Ma04_g16850, Ma06_g37820, Ma03_g30950, Ma03_g27130, Ma07_g04180, Ma08_g31810, Ma01_g02620, Ma04_g04970, Ma08_g04040, Ma02_g05580, Ma08_g15130, Ma11_g00700
